Gut microbiome atlas model msp_1076: Riboflavin metabolism
Organism: unclassified Bilophila (metagenomic species pangenome msp_1076)
5 reactions.
The model file names no subsystems; reactions are grouped by the subsystem or pathway that their identifiers have in BiGG, VMH, KEGG or MetaCyc, so a group may be only a fragment of its pathway.

reaction | equation | compartment | EC | gene rule | PMID
pyrimidine phosphatase | H2O + 5-Amino-6--5-phosphoribitylaminouracil -> Phosphate + H+ + 4--1-D-Ribitylamino-5-aminouracil | cytosol | 3.1.3.- | - | -
6,7-Dimethyl-8-(1-D-ribityl)lumazine:6,7-dimethyl-8-(1-D-ribityl) | 4--1-D-Ribitylamino-5-aminouracil + 3-4-dihydroxy-2-butanone4-phosphate <-> 2 H2O + Phosphate + H+ + 6-7-Dimethyl-8--1-D-ribityllumazine | cytosol | 2.5.1.9 | - | -
ATP:FMN adenylyltransferase | ATP + FMN -> PPi + FAD | cytosol | 2.7.7.2 | - | -
Riboflavin-5-phosphate phosphohydrolase (acid optimum) | H2O + FMN -> Phosphate + H+ + Riboflavin | cytosol | 3.1.3.2 | - | -
ATP:riboflavin 5'-phosphotransferase | ATP + Riboflavin -> ADP + FMN | cytosol | 2.7.1.26 | - | -